# RNA processing > mRNA silencing > miRNA pathway

Organism: Amborella trichopoda
Source: MapMan bin assignment (PLAZA 5.0)

RNA processing > mRNA silencing > miRNA pathway > DCL1-HYL1 miRNA biogenesis complex (4):
- ATR0579G118
- ATR0618G315
- ATR0723G093
- ATR0767G065

RNA processing > mRNA silencing > miRNA pathway > pri-miRNA-DCL1 association factor (DAWDLE) (1):
- ATR0752G127

RNA processing > mRNA silencing > miRNA pathway > pri-miRNA recruitment factor (STV1) (2):
- ATR0068G053
- ATR0757G205

RNA processing > mRNA silencing > miRNA pathway > HYL1-interacting scaffold factor (CARP9) (1):
- ATR0730G184

RNA processing > mRNA silencing > miRNA pathway > miRNA nuclear export factor (HASTY) (1):
ATR0618G249

RNA processing > mRNA silencing > miRNA pathway > miRNA nuclease (SDN1) (1):
ATR0006G091

RNA processing > mRNA silencing > miRNA pathway > miRNA recruiting factor (AGO1/AGO10) (3):
ATR0083G035 ATR0807G123 ATR0665G622

RNA processing > mRNA silencing > miRNA pathway > AGO1-regulatory protein (SQN) (1):
ATR0661G011

RNA processing > mRNA silencing > miRNA pathway > miRNA uridylation and cytidylation (2):
- ATR0661G093
- ATR0559G259

Identifier: 16.9.2
Parent bin: RNA processing > mRNA silencing
Child terms with annotated genes: RNA processing > mRNA silencing > miRNA pathway > DCL1-HYL1 miRNA biogenesis complex (4); RNA processing > mRNA silencing > miRNA pathway > pri-miRNA-DCL1 association factor (DAWDLE) (1); RNA processing > mRNA silencing > miRNA pathway > pri-miRNA recruitment factor (STV1) (2); RNA processing > mRNA silencing > miRNA pathway > HYL1-interacting scaffold factor (CARP9) (1); RNA processing > mRNA silencing > miRNA pathway > miRNA nuclear export factor (HASTY) (1); RNA processing > mRNA silencing > miRNA pathway > miRNA nuclease (SDN1) (1); RNA processing > mRNA silencing > miRNA pathway > miRNA recruiting factor (AGO1/AGO10) (3); RNA processing > mRNA silencing > miRNA pathway > AGO1-regulatory protein (SQN) (1); RNA processing > mRNA silencing > miRNA pathway > miRNA uridylation and cytidylation (2)
